Purine biosynthesis in Pannonibacter phragmitetus 31801

Genome GCF_001484065.1 (Alphaproteobacteria); 17 of 20 orthologous groups present.

- PurF, Glutamine phosphoribosylpyrophosphate amidotransferase (COG0034; EC 2.4.2.14): APZ00_RS19240 (WP_019966107.1, 500 aa)
  5-phospho-beta-D-ribosylamine + L-glutamate + diphosphate = 5-phospho-alpha-D-ribose 1-diphosphate + L-glutamine + H2O
- PurD, Phosphoribosylamine-glycine ligase (COG0151; EC 6.3.4.13): APZ00_RS01185 (WP_058897838.1, 420 aa)
  5-phospho-beta-D-ribosylamine + glycine + ATP = N(1)-(5-phospho-beta-D-ribosyl)glycinamide + ADP + phosphate + H(+)
- PurN, Folate-dependent phosphoribosylglycinamide formyltransferase (COG0299; EC 2.1.2.2): APZ00_RS18475 (WP_058899799.1, 220 aa)
  N(1)-(5-phospho-beta-D-ribosyl)glycinamide + (6R)-10-formyltetrahydrofolate = N(2)-formyl-N(1)-(5-phospho-beta-D-ribosyl)glycinamide + (6S)-5,6,7,8-tetrahydrofolate + H(+)
- PurU, Formyltetrahydrofolate hydrolase (COG0788; EC 3.5.1.10): APZ00_RS07340 (WP_058898524.1, 283 aa), APZ00_RS21085 (WP_058900130.1, 294 aa)
  (6R)-10-formyltetrahydrofolate + H2O = (6S)-5,6,7,8-tetrahydrofolate + formate + H(+)
- PurL1, Phosphoribosylformylglycinamidine (FGAM) synthase, synthetase domain (COG0046; EC 6.3.5.3): APZ00_RS15380 (WP_058899468.1, 732 aa)
  N(2)-formyl-N(1)-(5-phospho-beta-D-ribosyl)glycinamide + L-glutamine + ATP + H2O = 2-formamido-N(1)-(5-O-phospho-beta-D-ribosyl)acetamidine + L-glutamate + ADP + phosphate + H(+)
- PurL2, Phosphoribosylformylglycinamidine (FGAM) synthase, glutamine amidotransferase domain (COG0047; EC 6.3.5.3): APZ00_RS15410 (WP_058899472.1, 223 aa)
  N(2)-formyl-N(1)-(5-phospho-beta-D-ribosyl)glycinamide + L-glutamine + ATP + H2O = 2-formamido-N(1)-(5-O-phospho-beta-D-ribosyl)acetamidine + L-glutamate + ADP + phosphate + H(+)
- PurS, Phosphoribosylformylglycinamidine (FGAM) synthase, PurS subunit (COG1828; EC 6.3.5.3): APZ00_RS15415 (WP_019964623.1, 79 aa)
  N(2)-formyl-N(1)-(5-phospho-beta-D-ribosyl)glycinamide + L-glutamine + ATP + H2O = 2-formamido-N(1)-(5-O-phospho-beta-D-ribosyl)acetamidine + L-glutamate + ADP + phosphate + H(+)
- PurM, Phosphoribosylaminoimidazole (AIR) synthetase (COG0150; EC 6.3.3.1): APZ00_RS18470 (WP_058899798.1, 362 aa)
  2-formamido-N(1)-(5-O-phospho-beta-D-ribosyl)acetamidine + ATP = 5-amino-1-(5-phospho-beta-D-ribosyl)imidazole + ADP + phosphate + H(+)
- PurK, Phosphoribosylaminoimidazole carboxylase (NCAIR synthetase) (COG0026; EC 6.3.4.18): APZ00_RS09370 (WP_058898767.1, 369 aa)
  5-amino-1-(5-phospho-beta-D-ribosyl)imidazole + hydrogencarbonate + ATP = 5-carboxyamino-1-(5-phospho-D-ribosyl)imidazole + ADP + phosphate + 2 H(+)
- PurE, Phosphoribosylcarboxyaminoimidazole (NCAIR) mutase (COG0041; EC 5.4.99.18): APZ00_RS09375 (WP_050472450.1, 165 aa)
  5-carboxyamino-1-(5-phospho-D-ribosyl)imidazole + H(+) = 5-amino-1-(5-phospho-D-ribosyl)imidazole-4-carboxylate
- PurC, Phosphoribosylaminoimidazole-succinocarboxamide (SAICAR) synthase (COG0152; EC 6.3.2.6): APZ00_RS15420 (WP_019964626.1, 265 aa)
  5-amino-1-(5-phospho-D-ribosyl)imidazole-4-carboxylate + L-aspartate + ATP = (2S)-2-[5-amino-1-(5-phospho-beta-D-ribosyl)imidazole-4-carboxamido]succinate + ADP + phosphate + 2 H(+)
- PurB, Adenylosuccinate lyase (COG0015; EC 4.3.2.2): APZ00_RS15445 (WP_055453814.1, 442 aa), APZ00_RS22495 (WP_058900277.1, 446 aa)
  (1) N(6)-(1,2-dicarboxyethyl)-AMP = fumarate + AMP. (2) (2S)-2-[5-amino-1-(5-phospho-beta-D-ribosyl)imidazole-4-carboxamido]succinate = 5-amino-1-(5-phospho-beta-D-ribosyl)imidazole-4-carboxamide + fumarate
- PurH, Phosphoribosylaminoimidazolecarboxamide formyltransferase (AICAR transformylase) (COG0138; EC 2.1.2.3): APZ00_RS06870 (WP_058898458.1, 538 aa)
  (6R)-10-formyltetrahydrofolate + 5-amino-1-(5-phospho-beta-D-ribosyl)imidazole-4-carboxamide = 5-formamido-1-(5-phospho-D-ribosyl)imidazole-4-carboxamide + (6S)-5,6,7,8-tetrahydrofolate
- PurA, Adenylosuccinate synthase (COG0104; EC 6.3.4.4): APZ00_RS09620 (WP_058898796.1, 430 aa)
  IMP + L-aspartate + GTP = N(6)-(1,2-dicarboxyethyl)-AMP + GDP + phosphate + 2 H(+)
- GuaB, IMP dehydrogenase/GMP reductase (COG0516; EC 1.1.1.205): APZ00_RS20115 (WP_019966407.1, 500 aa)
  IMP + NAD(+) + H2O = XMP + NADH + H(+)
- GuaA1, GMP synthase, glutamine amidotransferase domain (COG0518; EC 6.3.5.2): APZ00_RS01590 (WP_058897882.1, 233 aa), APZ00_RS03875 (WP_058898113.1, 239 aa), APZ00_RS08720 (WP_058898685.1, 238 aa), APZ00_RS19470 (WP_058899908.1, 523 aa)
  XMP + L-glutamine + ATP + H2O = GMP + L-glutamate + AMP + diphosphate + 2 H(+)
- GuaA2, GMP synthase, PP-ATPase domain/subunit (COG0519; EC 6.3.5.2): APZ00_RS19470 (WP_058899908.1, 523 aa)
  XMP + L-glutamine + ATP + H2O = GMP + L-glutamate + AMP + diphosphate + 2 H(+)
Not found in this genome: PurT (COG0027), PurP (COG1759), PurO (COG3363)
